Organism: Leptospira semungkisensis. Proteins placed by automatic annotation (unreviewed entries).

Sub-pathway: 1-deoxy-D-xylulose 5-phosphate from D-glyceraldehyde 3-phosphate and pyruvate
Step 1 of 1: 1-deoxy-D-xylulose-5-phosphate synthase (EC 2.2.1.7). Genes: dxs (EHO59_13565, A0A4R9FQ86)
  D-glyceraldehyde 3-phosphate + pyruvate + H(+) = 1-deoxy-D-xylulose 5-phosphate + CO2 [RHEA:12605]

Pathway: 1-deoxy-D-xylulose 5-phosphate biosynthesis (metabolic intermediate biosynthesis) in Leptospira semungkisensis.
